Organism: Neoundibacterium piscinae. Proteins placed by automatic annotation (unreviewed entries).

Sub-pathway: deamido-NAD(+) from nicotinate D-ribonucleotide
Step 1 of 1: nicotinate-nucleotide adenylyltransferase (EC 2.7.7.18). Genes: nadD (EJG51_007450, A0A6M4A3F9)
  nicotinate beta-D-ribonucleotide + ATP + H(+) = deamido-NAD(+) + diphosphate [RHEA:22860]

Sub-pathway: NAD(+) from deamido-NAD(+) (L-Gln route)
Step 1 of 1: NAD(+) synthase (glutamine-hydrolyzing) (EC 6.3.5.1). Genes: nadE (EJG51_001655, A0A6M4A0F6)
  deamido-NAD(+) + L-glutamine + ATP + H2O = L-glutamate + AMP + diphosphate + NAD(+) + H(+) [RHEA:24384]

Sub-pathway: iminoaspartate from L-aspartate (oxidase route)
Step 1 of 1: L-aspartate oxidase (EC 1.4.3.16). Genes: nadB (EJG51_018500, A0A6M4AB26)
  L-aspartate + O2 = iminosuccinate + H2O2 [RHEA:25876]

Not placed at a step:
Other members. Genes: EJG51_018490 (A0A6M4A8B4)

Pathway: NAD(+) biosynthesis (cofactor biosynthesis) in Neoundibacterium piscinae.
